Acetyl-CoA biosynthesis in Gloeothece verrucosa PCC 7822

Class: Metabolic intermediate biosynthesis. Proteins placed by automatic annotation (unreviewed entries).

Sub-pathway: acetyl-CoA from acetate
Step 1 of 2: acetate kinase (EC 2.7.2.1). Genes: ackA (Cyan7822_5235, E0U607)
  acetate + ATP = acetyl phosphate + ADP [RHEA:11352]
